nonaprenyl diphosphate biosynthesis I

Organism: Zea mays Ms71
Source: MaizeGDB_E2P2_Ms71 E2P2 pathway table (computationally predicted pathway/genome database)

Identifier: PWY-5805
Synonyms: solanesyl diphosphate biosynthesis; solanesyl pyrophosphate biosynthesis
Pathway class: All-trans Polyprenyl Diphosphate Biosynthesis
Linked pathways: all-trans-nonaprenyl diphosphate -> demethylmenaquinol-9 biosynthesis; all-trans-nonaprenyl diphosphate -> demethylmenaquinol-9 biosynthesis
Evidence in the reference record: experimental

Summary (from the reference record of this pathway):
Summary from MetaCyc: Isoprenoids are among the most diverse and widely distributed natural compounds. They include both essential products (sterols, quinones, prenylated proteins, chlorophylls) and secondary metabolites (plant terpenoids and hormones) [PMID 15024605]. In this pathway geranyl diphosphate and multiple units of isopentenyl diphosphate (IPP) undergo a series of polymerizations to form a polyisoprenoid chain of nine units, known as all-trans-nonaprenyl diphosphate or solanesyl diphosphate. The sequential addition of isoprenyl units to geranyl diphosphate is performed by polyprenyl diphosphate synthase enzymes such as the Rhodobacter capsulatus enzyme solanesyl diphosphate synthase. Isoprenoid units are added to a maximal length that is determined by the specific enzyme. Most organisms generate polyprenyl chains of predominantly one length. Once completed, the polyprenyl chain is incorporated into other molecules, such as quinones. On the other hand, the enzyme that attaches the polyprenyl chain to the quinone precursor molecule does not have a preference towards a particular length. Thus, the length of the polyprenyl chain in the mature quinone molecule is determined by the predominant polyprenyl diphosphate synthase enzyme of the organism. Quinones with nine isoprenyl units in the side chains are very common. They are the predominant form of plastoquinones, found in green plants and cyanobacteria, and are the major quinones in some large Gram-negative and Gram-positive genera, including the Pseudomonads and the Streptococci. For a review detailing the distribution of polyprenyl chain length in different bacteria, see [PMID 7022156]. Nine-isoprenyl quinones are also found in many animals, including the rat.

Steps:
1. geranyl diphosphate + 7 3-methylbut-3-en-1-yl diphosphate => all-trans-nonaprenyl diphosphate + 7 diphosphate (EC 2.5.1.84; TRANS-OCTAPRENYLTRANSTRANSFERASE-RXN)
   enzyme: all-trans-nonaprenyl-diphosphate synthase [geranyl-diphosphate specific], encoded by Zm00035ab004440, Zm00035ab046170, Zm00035ab231850, Zm00035ab231870, Zm00035ab308440

Genes (5): Zm00035ab004440, Zm00035ab046170, Zm00035ab231850, Zm00035ab231870, Zm00035ab308440
